Solute transport > carrier-mediated transport > choline transporter (CHER/CTL1)
Chenopodium quinoa, MapMan bin assignment (MapMan store resource 546)

Identifier: 24.2.25
Parent bin: Solute transport > carrier-mediated transport

Genes assigned to this bin (2):
- aur62029372-ra
- aur62034265-ra
